Organism: Calditerricola satsumensis. Proteins placed by automatic annotation (unreviewed entries).

Sub-pathway: sn-glycerol 3-phosphate from glycerol
Step 1 of 1: glycerol kinase (EC 2.7.1.30). Genes: glpK2 (GCM10007043_12350, A0A8J3B7X1)
  glycerol + ATP = sn-glycerol 3-phosphate + ADP + H(+) [RHEA:21644]

Sub-pathway: glycerone phosphate from sn-glycerol 3-phosphate (anaerobic route)
Step 1 of 1: glycerol-3-phosphate dehydrogenase (EC 1.1.5.3). Genes: glpD (GCM10007043_12340, A0A8J3FEC2)
  a quinone + sn-glycerol 3-phosphate = dihydroxyacetone phosphate + a quinol [RHEA:18977]

Pathway: glycerol degradation via glycerol kinase pathway (polyol metabolism) in Calditerricola satsumensis.
